Photosynthesis > photophosphorylation > chlororespiration > NADH dehydrogenase-like (NDH) complex > lumen subcomplex L > component PnsL4
Allium sativum, MapMan bin assignment (PLAZA 5.0)

Identifier: 1.1.8.1.4.4
Parent bin: Photosynthesis > photophosphorylation > chlororespiration > NADH dehydrogenase-like (NDH) complex > lumen subcomplex L

Genes assigned to this bin (1):
- Asa4G01423
